1,4-dihydroxy-2-naphthoate biosynthesis in Hymenobacter psychrophilus

Class: Quinol/quinone metabolism. Proteins placed by automatic annotation (unreviewed entries).

Sub-pathway: 1,4-dihydroxy-2-naphthoate from chorismate
Step 2 of 7: 2-succinyl-5-enolpyruvyl-6-hydroxy-3-cyclohexene-1-carboxylic-acid synthase (EC 2.2.1.9). Genes: menD (SAMN04488069_107257, A0A1H3J295)
  isochorismate + 2-oxoglutarate + H(+) = 5-enolpyruvoyl-6-hydroxy-2-succinyl-cyclohex-3-ene-1-carboxylate + CO2 [RHEA:25593]
Step 6 of 7: 1,4-dihydroxy-2-naphthoyl-CoA synthase (EC 4.1.3.36). Genes: menB (SAMN04488069_107256, A0A1H3J264)
  2-succinylbenzoyl-CoA + H(+) = 1,4-dihydroxy-2-naphthoyl-CoA + H2O [RHEA:26562]
